Organism: Methylobacterium phyllostachyos. Proteins placed by automatic annotation (unreviewed entries).

Sub-pathway: xanthine from guanine
Step 1 of 1: guanine deaminase (EC 3.5.4.3). Genes: SAMN05216360_13512 (A0A1H0LGJ0)
  guanine + H2O + H(+) = xanthine + NH4(+) [RHEA:14665]

Pathway: guanine degradation (purine metabolism) in Methylobacterium phyllostachyos.
